Organism: Hyperthermus butylicus DSM 5456, genome GCF_000015145.1 (Crenarchaeota); 2 of 8 orthologous groups of one pathway present.

- PgsA, Phosphatidylglycerophosphate synthase (COG0558; EC 2.7.8.5): HBUT_RS00780 (WP_011821340.1, 219 aa), HBUT_RS08050 (WP_011822677.1, 192 aa)
  a CDP-1,2-diacyl-sn-glycerol + sn-glycerol 3-phosphate = a 1,2-diacyl-sn-glycero-3-phospho-(1'-sn-glycero-3'-phosphate) + CMP + H(+)
- PgpB, Membrane-associated phospholipid phosphatase (COG0671; EC 3.1.3.27): HBUT_RS08915 (WP_011821974.1, 297 aa)
  a 1,2-diacyl-sn-glycero-3-phospho-(1'-sn-glycero-3'-phosphate) + H2O = a 1,2-diacyl-sn-glycero-3-phospho-(1'-sn-glycerol) + phosphate
Not found in this genome: PlsB (COG2937), PlsC (COG0204), CdsA (COG0575), Cls (COG1502), Psd (COG0688), PgpA (COG1267)

Pathway or system: Phospholipid biosynthesis.
